AGORA2 Lachnospiraceae nov ERR1022429: Methionine and cysteine metabolism
Organism: Lachnospiraceae nov ERR1022429
15 reactions and 20 genes.
Reactions are grouped by the subsystem they have in other AGORA2 strains.

reaction | equation | compartment | EC | gene rule | PMID
S-adenosylhomocysteine nucleosidase reversible | S-Adenosyl-L-homocysteine + H2O <=> Adenine + S-Ribosyl-L-homocysteine | cytoplasm | 3.2.2.9 | (ERR1022429.contigs.RAST.CDS.1528 or ERR1022429.contigs.RAST.CDS.3404) and (ERR1022429.contigs.RAST.CDS.3404 or ERR1022429.contigs.RAST.CDS.1528) | -
S-ribosylhomocysteine cleavage enzyme | S-Ribosyl-L-homocysteine => 4,5-dihydroxy-2,3-pentanedione + L-homocysteine | cytoplasm | 4.4.1.21 | ERR1022429.contigs.RAST.CDS.703 | -
O-Acetyl-L-homoserine acetate-lyase | O-Acetyl-L-homoserine + Reduced thioredoxin + thiosulfate(2-) <=> Acetate + H+ + L-homocysteine + Sulfite + Oxidized thioredoxin | cytoplasm | 2.5.1.49 | ERR1022429.contigs.RAST.CDS.3553 or ERR1022429.contigs.RAST.CDS.1267 | -
cysteine synthase (Thiosulfate) | O-Acetyl-L-serine + Reduced thioredoxin + thiosulfate(2-) <=> Acetate + L-cysteine + H+ + Sulfite + Oxidized thioredoxin | cytoplasm | 2.5.1.47 | ERR1022429.contigs.RAST.CDS.3774 or ERR1022429.contigs.RAST.CDS.1806 | -
Cysteine Desulfhydrase | L-cysteine + H2O => Hydrogen sulfide + Ammonium + Pyruvate | cytoplasm | 4.4.1.1 | ERR1022429.contigs.RAST.CDS.1523 or ERR1022429.contigs.RAST.CDS.521 or ERR1022429.contigs.RAST.CDS.2174 | -
O-acetylhomoserine (thiol)-lyase | O-Acetyl-L-homoserine + Hydrogen sulfide => Acetate + H+ + L-homocysteine | cytoplasm | 2.5.1.49 | ERR1022429.contigs.RAST.CDS.3553 or ERR1022429.contigs.RAST.CDS.1267 | -
5-MethyltetrahydrofolateL-homocysteine S-methyltransferase | 5-Methyltetrahydrofolate + L-homocysteine <=> H+ + L-methionine + 5,6,7,8-Tetrahydrofolate | cytoplasm | 2.1.1.13 | ERR1022429.contigs.RAST.CDS.4290 or ERR1022429.contigs.RAST.CDS.4289 | -
Methionine Adenosyltransferase | ATP + H2O + L-methionine => S-Adenosyl-L-methionine + phosphate + Diphosphate | cytoplasm | 2.5.1.6 | ERR1022429.contigs.RAST.CDS.194 | -
L-methionine-S-oxide reductase, reversible | L-Methionine Sulfoxide + Reduced thioredoxin <=> H2O + L-methionine + Oxidized thioredoxin | cytoplasm | 1.8.4.13, 1.8.4.14 | ERR1022429.contigs.RAST.CDS.1061 | -
cysteine synthase | O-Acetyl-L-serine + Hydrogen sulfide => Acetate + L-cysteine + H+ | cytoplasm | 2.5.1.47 | ERR1022429.contigs.RAST.CDS.3774 or ERR1022429.contigs.RAST.CDS.1806 | -
O-succinylhomoserine lyase (H2S), irreversible | Hydrogen sulfide + O-Succinyl-L-homoserine => H+ + L-homocysteine + Succinate | cytoplasm | 4.2.99.9 | ERR1022429.contigs.RAST.CDS.1267 or ERR1022429.contigs.RAST.CDS.3553 | -
cystathionine b-lyase | L-cystathionine + H2O => L-homocysteine + Ammonium + Pyruvate | cytoplasm | 4.4.1.8 | ERR1022429.contigs.RAST.CDS.1523 or ERR1022429.contigs.RAST.CDS.521 or ERR1022429.contigs.RAST.CDS.2174 | -
homoserine O-succinyltransferase | L-homoserine + Succinyl-CoA => CoA + O-Succinyl-L-homoserine | cytoplasm | 2.3.1.46 | ERR1022429.contigs.RAST.CDS.958 | -
Serine acetyltransferase (EC 2.3.1.30) | Acetyl-CoA + L-serine => O-Acetyl-L-serine + CoA | cytoplasm | 2.3.1.30 | ERR1022429.contigs.RAST.CDS.1129 or ERR1022429.contigs.RAST.CDS.36 or ERR1022429.contigs.RAST.CDS.4430 | -
L-Serine Ammonia-Lyase Ec:4.3.1.17 | L-serine => Ammonium + Pyruvate | cytoplasm | 4.3.1.17 | ERR1022429.contigs.RAST.CDS.4248 and ERR1022429.contigs.RAST.CDS.4247 | -

Genes: ERR1022429.contigs.RAST.CDS.1528, ERR1022429.contigs.RAST.CDS.3404, ERR1022429.contigs.RAST.CDS.3553, ERR1022429.contigs.RAST.CDS.1267, ERR1022429.contigs.RAST.CDS.1523, ERR1022429.contigs.RAST.CDS.521, ERR1022429.contigs.RAST.CDS.2174, ERR1022429.contigs.RAST.CDS.3774, ERR1022429.contigs.RAST.CDS.1806, ERR1022429.contigs.RAST.CDS.958, ERR1022429.contigs.RAST.CDS.194, ERR1022429.contigs.RAST.CDS.1061, ERR1022429.contigs.RAST.CDS.4290, ERR1022429.contigs.RAST.CDS.4289, ERR1022429.contigs.RAST.CDS.703, ERR1022429.contigs.RAST.CDS.1129, ERR1022429.contigs.RAST.CDS.36, ERR1022429.contigs.RAST.CDS.4430, ERR1022429.contigs.RAST.CDS.4248, ERR1022429.contigs.RAST.CDS.4247